# Photosynthesis > calvin cycle > ribose 5-phosphate isomerase

Organism: Selaginella moellendorffii
Source: MapMan bin assignment (PLAZA 5.0)

Genes assigned to this bin (1):
- SMO367G0722

Identifier: 1.2.9
Parent bin: Photosynthesis > calvin cycle
